Organism: Petunia axillaris
Source: MapMan bin assignment (PLAZA 5.0)

Regulatory factor (2):
Peaxi162Scf00120g00813 Peaxi162Scf00039g01122

Regulatory factor (1):
Peaxi162Scf00479g00211

Regulatory factor (1):
Peaxi162Scf00007g01329

E3 ubiquitin protein ligase (4):
Peaxi162Scf00098g01531, Peaxi162Scf00203g00712, Peaxi162Scf00717g00016, Peaxi162Scf01336g00021

MapMan bin: Cell cycle organisation > germline development > embryogenesis
Identifier: 13.7.4
Parent bin: Cell cycle organisation > germline development
Child terms with annotated genes: Cell cycle organisation > germline development > embryogenesis > regulatory factor (GEX1) (2); Cell cycle organisation > germline development > embryogenesis > regulatory factor (GEX3) (1); Cell cycle organisation > germline development > embryogenesis > regulatory factor (GCD1) (1); Cell cycle organisation > germline development > embryogenesis > E3 ubiquitin protein ligase (RHF) (4)
